A KEGG organism pathway
Organism: Candidatus Electrothrix aestuarii (Prokaryotes > Bacteria > Thermodesulfobacteriota > Electrothrix)
Derived from the reference map by orthology, which does not show that the pathway is active here.
Only part of this genome's gene assignments is listed here.

Reactions:
  L-Glutamate => L-Glutamyl 5-phosphate. ATP + L-Glutamate <=> ADP + L-Glutamyl 5-phosphate (R00239, EC 2.7.2.11). Catalysed by glutamate 5-kinase: proB (Q3M24_15060).

This pathway is Carbapenem biosynthesis - Candidatus Electrothrix aestuarii.
KEGG pathway eaj00332
Class: Metabolism > Biosynthesis of other secondary metabolites

Carbapenems are broad-spectrum beta-lactam antibiotics, which are often considered as the antibiotics of last resort. A naturally occurring carbapenem, thienamycin, was first discovered in Streptomyces cattleya. This diagram shows how a simple carbapenem, carbapenem-3-carboxylate, is synthesized from malonyl-CoA and pyrroline-5-carboxylate. For structurally complex carbapenems, such as thienamycin, olivanic acid, epi-thienamycin and carbapenems of the OA-6129 group, uncertainty remains about the mechanism and timing for the inversion of the C-5 carbapenam bridgehead, the desaturation of the C-2/C-3 bond and the attachment of the C-2 and C-6 side chains.
